Organism: Aurantiacibacter xanthus. Proteins placed by automatic annotation (unreviewed entries).

Sub-pathway: L-glutamate 5-semialdehyde from L-glutamate
Step 1 of 2: glutamate 5-kinase (EC 2.7.2.11). Genes: proB (D2V17_08445, A0A3A1P6A6), proB (D2V17_00605, A0A3A1PKM2)
  L-glutamate + ATP = L-glutamyl 5-phosphate + ADP [RHEA:14877]
Step 2 of 2: glutamate-5-semialdehyde dehydrogenase (EC 1.2.1.41). Genes: proA (D2V17_01565, A0A3A1PEQ2)
  L-glutamate 5-semialdehyde + phosphate + NADP(+) = L-glutamyl 5-phosphate + NADPH + H(+) [RHEA:19541]

Sub-pathway: L-proline from L-glutamate 5-semialdehyde
Step 1 of 1: pyrroline-5-carboxylate reductase (EC 1.5.1.2). Genes: proC (D2V17_08420, A0A3A1P568)
  L-proline + NAD(+) = (S)-1-pyrroline-5-carboxylate + NADH + 2 H(+) [RHEA:14105]
  L-proline + NADP(+) = (S)-1-pyrroline-5-carboxylate + NADPH + 2 H(+) [RHEA:14109]

Pathway: L-proline biosynthesis (amino-acid biosynthesis) in Aurantiacibacter xanthus.
